Organism: [Clostridium] innocuum 2959. Proteins placed by automatic annotation (unreviewed entries).

Member: dTDP-4-dehydrorhamnose 3,5-epimerase (EC 5.1.3.13). Genes: HMPREF1094_04111 (N9WL19)
  dTDP-4-dehydro-6-deoxy-alpha-D-glucose = dTDP-4-dehydro-beta-L-rhamnose [RHEA:16969]
Other members. Genes: HMPREF1094_02117 (N9WIC5)

Pathway: dTDP-L-rhamnose biosynthesis (carbohydrate biosynthesis) in [Clostridium] innocuum 2959.
